Organism: Pseudomonas mucidolens. Proteins placed by automatic annotation (unreviewed entries).

Sub-pathway: S-adenosyl-L-methionine from L-methionine
Step 1 of 1: methionine adenosyltransferase (EC 2.5.1.6). Genes: metK (SAMN05216202_5059, A0A1H2NYU0)
  L-methionine + ATP + H2O = S-adenosyl-L-methionine + phosphate + diphosphate [RHEA:21080]

Pathway: S-adenosyl-L-methionine biosynthesis (amino-acid biosynthesis) in Pseudomonas mucidolens.
